Cyanoamino acid metabolism - Picrophilus oshimae
KEGG pathway pto00460
Organism: Picrophilus oshimae (Prokaryotes > Archaea > Thermoplasmatota > Picrophilus)
The steps and any description are KEGG's general ones. This genome's genes are matched to them by orthology.
Class: Metabolism > Metabolism of other amino acids

[Reactions]
L-Asparagine => L-Aspartate. L-Asparagine + H2O <=> L-Aspartate + Ammonia (R00485, EC 3.5.1.1). Catalysed by L-asparaginase / beta-aspartyl-peptidase: PTO0425.
3-Cyano-L-alanine => gamma-Glutamyl-beta-cyanoalanine. 3-Cyano-L-alanine + L-Glutamate <=> gamma-Glutamyl-beta-cyanoalanine + H2O (R03970, EC 2.3.2.2). Catalysed by gamma-glutamyltranspeptidase / glutathione hydrolase: PTO1185.
3-Aminopropiononitrile => gamma-Glutamyl-beta-aminopropiononitrile. 3-Aminopropiononitrile + L-Glutamate <=> gamma-Glutamyl-beta-aminopropiononitrile + H2O (R03971, EC 2.3.2.2). Catalysed by gamma-glutamyltranspeptidase / glutathione hydrolase: PTO1185.
Glycine <=> L-Serine. 5,10-Methylenetetrahydrofolate + Glycine + H2O <=> Tetrahydrofolate + L-Serine (R00945, EC 2.1.2.1). Catalysed by glycine hydroxymethyltransferase: PTO0611, PTO0858.
